Pathway: Histidine metabolism - Treponema sp. OMZ 838
KEGG pathway trm00340
Organism: Treponema sp. OMZ 838 (Prokaryotes > Bacteria > Spirochaetota > Treponema)
The steps and any description are KEGG's general ones. This genome's genes are matched to them by orthology.
Class: Metabolism > Amino acid metabolism

[Reactions]
L-Histidinol phosphate => L-Histidinol. L-Histidinol phosphate + H2O <=> L-Histidinol + Orthophosphate (R03013, EC 3.1.3.15). Catalysed by histidinol-phosphatase (PHP family): JO41_07010.
Imidazole-4-acetaldehyde => Imidazole-4-acetate. Imidazole-4-acetaldehyde + NAD+ + H2O <=> Imidazole-4-acetate + NADH + H+ (R04065, EC 1.2.1.3). Catalysed by aldehyde dehydrogenase (NAD+): JO41_08820.
